Glycerol degradation via glycerol kinase pathway in Araneus ventricosus

Class: Polyol metabolism. Proteins placed by automatic annotation (unreviewed entries).

Sub-pathway: sn-glycerol 3-phosphate from glycerol
Step 1 of 1: glycerol kinase (EC 2.7.1.30). Genes: Gk (AVEN_192292_1, A0A4Y2G5N2)
  glycerol + ATP = sn-glycerol 3-phosphate + ADP + H(+) [RHEA:21644]

Not placed at a step:
Other members. Genes: Gk5 (AVEN_13560_1, A0A4Y2D3S2)
